Pathway: Phosphotransferase system (PTS) - Corallococcus exiguus
KEGG pathway cexi02060
Organism: Corallococcus exiguus (Prokaryotes > Bacteria > Myxococcota > Corallococcus)
The steps and any description are KEGG's general ones. This genome's genes are matched to them by orthology.
Class: Environmental Information Processing > Membrane transport

## Interactions and regulation (reference wiring, genes placed by orthology)
  ptsP activates ACN6A2_22410 [ptsH] by phosphorylation.
  ACN6A2_22410 [ptsH] activates the complex of ACN6A2_22405 [manZ] + ACN6A2_22390 [manXa], ACN6A2_22395 [agaV] and ACN6A2_22400 [dgaC] by phosphorylation.
  The complex of ACN6A2_22405 [manZ] + ACN6A2_22390 [manXa] is linked to D-Mannose 6-phosphate (relation type not given).
  ACN6A2_22395 [agaV] is linked to N-Acetyl-D-galactosamine 6-phosphate (relation type not given).
  ACN6A2_22400 [dgaC] is linked to D-Glucosaminate-6-phosphate (relation type not given).
  ptsP activates ptsP/ACN6A2_22410 [ptsH] by phosphorylation.
  D-Mannose is linked to the complex of ACN6A2_22405 [manZ] + ACN6A2_22390 [manXa] (relation type not given).
  pfkB is linked to beta-D-Fructose 1,6-bisphosphate (relation type not given).
  N-Acetyl-D-galactosamine is linked to ACN6A2_22395 [agaV] (relation type not given).
  Nitrogen is linked to ACN6A2_12170 [ptsN]/ACN6A2_19235 [ptsN] (relation type not given).
  2-Amino-2-deoxy-D-gluconate is linked to ACN6A2_22400 [dgaC] (relation type not given).

## Genes
  ptsP (ACN6A2_22415): (GenBank) phosphoenolpyruvate--protein phosphotransferase [K08483; EC 2.7.3.9]
  ACN6A2_22410: HPr family phosphocarrier protein [K02784]
  ACN6A2_22390: PTS sugar transporter subunit IIA [K02793; EC 2.7.1.191]
  ACN6A2_22405: PTS system mannose/fructose/sorbose family transporter subunit IID [K02796]
  ACN6A2_22395: PTS sugar transporter subunit IIB [K02745; EC 2.7.1.-]
  ACN6A2_22400: PTS sugar transporter subunit IIC [K17466]
  ptsP (ACN6A2_15745): (GenBank) phosphoenolpyruvate--protein phosphotransferase [K23993; EC 2.7.3.9, 2.7.1.202]
  pfkB (ACN6A2_15750): (GenBank) 1-phosphofructokinase [K00882; EC 2.7.1.56]
  ACN6A2_12170: PTS sugar transporter subunit IIA [K02806; EC 2.7.1.-]
  ACN6A2_19235: helix-turn-helix domain-containing protein [K02806; EC 2.7.1.-]
